Arginine and proline metabolism - Leucobacter coleopterorum
KEGG pathway leb00330
Organism: Leucobacter coleopterorum (Prokaryotes > Bacteria > Actinomycetota > Leucobacter)
The steps and any description are KEGG's general ones. This genome's genes are matched to them by orthology.
Only part of this genome's gene assignments is listed here.
Class: Metabolism > Amino acid metabolism

## Reactions
* L-Glutamate => L-Glutamyl 5-phosphate. ATP + L-Glutamate <=> ADP + L-Glutamyl 5-phosphate (R00239, EC 2.7.2.11). Catalysed by glutamate 5-kinase: proB (G7066_06405).
* 4-Guanidinobutanamide => 4-Guanidinobutanoate. 4-Guanidinobutanamide + H2O <=> 4-Guanidinobutanoate + Ammonia (R03180, EC 3.5.1.4). Catalysed by amidase: G7066_02685.
* 5-Guanidino-2-oxopentanoate => 4-Guanidinobutanal. 5-Guanidino-2-oxopentanoate <=> 4-Guanidinobutanal + CO2 (R03178, EC 4.1.1.75). Catalysed by 5-guanidino-2-oxopentanoate decarboxylase: G7066_04190.
* Putrescine => N-Acetylputrescine. Acetyl-CoA + Putrescine <=> CoA + N-Acetylputrescine (R01154, EC 2.3.1.57). Catalysed by diamine N-acetyltransferase: G7066_03230.
* L-erythro-4-Hydroxyglutamate => (4R)-4-Hydroxy-2-oxoglutarate. L-erythro-4-Hydroxyglutamate + 2-Oxoglutarate <=> (4R)-4-Hydroxy-2-oxoglutarate + L-Glutamate (R05052, EC 2.6.1.1). Catalysed by aspartate aminotransferase: G7066_13710.

## Other genes on the map
* speB (G7066_04205): guanidinobutyrase / D-arginase [K25365; EC 3.5.3.7, 3.5.3.10]
